UMP biosynthesis via salvage pathway in Streptomyces ipomoeae 91-03

Class: Pyrimidine metabolism. Proteins placed by automatic annotation (unreviewed entries).

Sub-pathway: UMP from uracil
Step 1 of 1: uracil phosphoribosyltransferase (EC 2.4.2.9). Genes: upp (STRIP9103_04627, L1KPU4)
  UMP + diphosphate = 5-phospho-alpha-D-ribose 1-diphosphate + uracil [RHEA:13017]
